1-deoxy-D-xylulose 5-phosphate biosynthesis in Chitinophaga niabensis

Class: Metabolic intermediate biosynthesis. Proteins placed by automatic annotation (unreviewed entries).

Sub-pathway: 1-deoxy-D-xylulose 5-phosphate from D-glyceraldehyde 3-phosphate and pyruvate
Step 1 of 1: 1-deoxy-D-xylulose-5-phosphate synthase (EC 2.2.1.7). Genes: dxs (SAMN04488055_3897, A0A1N6JDE4)
  D-glyceraldehyde 3-phosphate + pyruvate + H(+) = 1-deoxy-D-xylulose 5-phosphate + CO2 [RHEA:12605]
